# Purine metabolism - Clostridiales bacterium FE2010
KEGG pathway cbaf00230
Organism: Clostridiales bacterium FE2010 (Prokaryotes > Bacteria > Clostridia > unclassified Eubacteriales)
Derived from the reference map by orthology, which does not show that the pathway is active here.
Class: Metabolism > Nucleotide metabolism

De novo purine biosynthesis, PRPP + glutamine => IMP (module M00048, partly present)
1) 5-Phospho-alpha-D-ribose 1-diphosphate + L-Glutamine => 5-Phosphoribosylamine. 5-Phosphoribosylamine + Diphosphate + L-Glutamate <=> L-Glutamine + 5-Phospho-alpha-D-ribose 1-diphosphate + H2O (R01072, EC 2.4.2.14). Catalysed by amidophosphoribosyltransferase: JS518_12715, JS518_15580.
2) 5-Phosphoribosylamine => 5'-Phosphoribosylglycinamide. ATP + 5-Phosphoribosylamine + Glycine <=> ADP + Orthophosphate + 5'-Phosphoribosylglycinamide (R04144, EC 6.3.4.13). Catalysed by phosphoribosylamine---glycine ligase: purD (JS518_12740).
3) 5'-Phosphoribosylglycinamide => 5'-Phosphoribosyl-N-formylglycinamide. 10-Formyltetrahydrofolate + 5'-Phosphoribosylglycinamide <=> Tetrahydrofolate + 5'-Phosphoribosyl-N-formylglycinamide (R04325, EC 2.1.2.2). Catalysed by phosphoribosylglycinamide formyltransferase 1: JS518_12725.
4) 5'-Phosphoribosyl-N-formylglycinamide => 2-(Formamido)-N1-(5'-phosphoribosyl)acetamidine. ATP + 5'-Phosphoribosyl-N-formylglycinamide + L-Glutamine + H2O <=> ADP + Orthophosphate + 2-(Formamido)-N1-(5'-phosphoribosyl)acetamidine + L-Glutamate (R04463, EC 6.3.5.3). Catalysed by phosphoribosylformylglycinamidine synthase: JS518_12745.
5) 2-(Formamido)-N1-(5'-phosphoribosyl)acetamidine => Aminoimidazole ribotide. ATP + 2-(Formamido)-N1-(5'-phosphoribosyl)acetamidine <=> ADP + Orthophosphate + Aminoimidazole ribotide (R04208, EC 6.3.3.1). Catalysed by phosphoribosylformylglycinamidine cyclo-ligase: JS518_12720.
6) Aminoimidazole ribotide => 5-Carboxyamino-1-(5-phospho-D-ribosyl)imidazole. Reaction R07404. No gene is listed for this step.
7) 5-Carboxyamino-1-(5-phospho-D-ribosyl)imidazole <=> 1-(5-Phospho-D-ribosyl)-5-amino-4-imidazolecarboxylate (R07405, EC 5.4.99.18). Catalysed by 5-(carboxyamino)imidazole ribonucleotide mutase: purE (JS518_12710).
8) 1-(5-Phospho-D-ribosyl)-5-amino-4-imidazolecarboxylate <=> 1-(5'-Phosphoribosyl)-5-amino-4-(N-succinocarboxamide)-imidazole. ATP + 1-(5-Phospho-D-ribosyl)-5-amino-4-imidazolecarboxylate + L-Aspartate <=> ADP + Orthophosphate + 1-(5'-Phosphoribosyl)-5-amino-4-(N-succinocarboxamide)-imidazole (R04591, EC 6.3.2.6). Catalysed by phosphoribosylaminoimidazole-succinocarboxamide synthase: JS518_02820, JS518_09595.
9) 1-(5'-Phosphoribosyl)-5-amino-4-(N-succinocarboxamide)-imidazole <=> 1-(5'-Phosphoribosyl)-5-amino-4-imidazolecarboxamide. 1-(5'-Phosphoribosyl)-5-amino-4-(N-succinocarboxamide)-imidazole <=> Fumarate + 1-(5'-Phosphoribosyl)-5-amino-4-imidazolecarboxamide (R04559, EC 4.3.2.2). Catalysed by adenylosuccinate lyase: JS518_08155.
10) 1-(5'-Phosphoribosyl)-5-amino-4-imidazolecarboxamide => 1-(5'-Phosphoribosyl)-5-formamido-4-imidazolecarboxamide. 10-Formyltetrahydrofolate + 1-(5'-Phosphoribosyl)-5-amino-4-imidazolecarboxamide <=> Tetrahydrofolate + 1-(5'-Phosphoribosyl)-5-formamido-4-imidazolecarboxamide (R04560, EC 2.1.2.3). Catalysed by phosphoribosylaminoimidazolecarboxamide formyltransferase / IMP cyclohydrolase: JS518_12735.
11) 1-(5'-Phosphoribosyl)-5-formamido-4-imidazolecarboxamide <=> IMP. IMP + H2O <=> 1-(5'-Phosphoribosyl)-5-formamido-4-imidazolecarboxamide (R01127, EC 3.5.4.10). Catalysed by phosphoribosylaminoimidazolecarboxamide formyltransferase / IMP cyclohydrolase: JS518_12735.

Guanine ribonucleotide biosynthesis, IMP => GDP,GTP (module M00050, partly present)
1) IMP => Xanthosine 5'-phosphate. IMP + NAD+ + H2O <=> Xanthosine 5'-phosphate + NADH + H+ (R01130, EC 1.1.1.205). Catalysed by IMP dehydrogenase: guaB (JS518_06350).
2) Xanthosine 5'-phosphate => GMP. ATP + Xanthosine 5'-phosphate + Ammonia <=> AMP + Diphosphate + GMP (R01230, EC 6.3.5.2). Catalysed by GMP synthase (glutamine-hydrolysing): guaA (JS518_09075), guaA (JS518_10015). Alternatively: ATP + Xanthosine 5'-phosphate + L-Glutamine + H2O <=> AMP + Diphosphate + GMP + L-Glutamate (R01231, EC 6.3.5.2). Catalysed by GMP synthase (glutamine-hydrolysing): guaA.
3) GMP <=> GDP. ATP + GMP <=> ADP + GDP (R00332, EC 2.7.4.8). Catalysed by guanylate kinase: gmk (JS518_04175).
4) GDP <=> GTP. Reaction R00330. No gene is listed for this step.

Adenine ribonucleotide biosynthesis, IMP => ADP,ATP (module M00049, partly present)
1) IMP => N6-(1,2-Dicarboxyethyl)-AMP. GTP + IMP + L-Aspartate <=> GDP + Orthophosphate + N6-(1,2-Dicarboxyethyl)-AMP (R01135, EC 6.3.4.4). Catalysed by adenylosuccinate synthase: JS518_08160, JS518_12970.
2) N6-(1,2-Dicarboxyethyl)-AMP => AMP. N6-(1,2-Dicarboxyethyl)-AMP <=> Fumarate + AMP (R01083, EC 4.3.2.2). Catalysed by adenylosuccinate lyase: JS518_08155.
3) AMP <=> ADP. ATP + AMP <=> 2 ADP (R00127, EC 2.7.4.3). Catalysed by adenylate kinase: JS518_01010.
4) ADP <=> ATP. Reaction R00331. No gene is listed for this step.

Guanine ribonucleotide degradation, GMP => Urate (module M00959, partly present)
1) GMP => Guanosine. GMP + H2O <=> Guanosine + Orthophosphate (R01227, EC 3.1.3.5). Catalysed by 5'/3'-nucleotidase: surE (JS518_05900); 5'-nucleotidase / UDP-sugar diphosphatase: JS518_10380.
2) Guanosine <=> Guanine. Guanosine + Orthophosphate <=> Guanine + alpha-D-Ribose 1-phosphate (R02147, EC 2.4.2.1). Catalysed by purine-nucleoside phosphorylase: deoD (JS518_04935).
3) Guanine => Xanthine. Reaction R01676. No gene is listed for this step.
4) Xanthine => Urate. Reaction R02103 or R02107. No gene is listed for this step.

Further reactions
* IMP => Inosine. IMP + H2O <=> Inosine + Orthophosphate (R01126, EC 3.1.3.5). Catalysed by 5'/3'-nucleotidase: surE; 5'-nucleotidase / UDP-sugar diphosphatase: JS518_10380.
* AMP => Adenosine. AMP + H2O <=> Adenosine + Orthophosphate (R00183, EC 3.1.3.5). Catalysed by 5'/3'-nucleotidase: surE; 5'-nucleotidase / UDP-sugar diphosphatase: JS518_10380.
* Inosine <=> Hypoxanthine. Inosine + Orthophosphate <=> Hypoxanthine + alpha-D-Ribose 1-phosphate (R01863, EC 2.4.2.1). Catalysed by purine-nucleoside phosphorylase: deoD.
* D-Ribose 5-phosphate => 5-Phospho-alpha-D-ribose 1-diphosphate. ATP + D-Ribose 5-phosphate <=> AMP + 5-Phospho-alpha-D-ribose 1-diphosphate (R01049, EC 2.7.6.1). Catalysed by ribose-phosphate pyrophosphokinase: JS518_08465.
* 1-(5'-Phosphoribosyl)-5-amino-4-imidazolecarboxamide <=> 5-Amino-4-imidazolecarboxyamide. 1-(5'-Phosphoribosyl)-5-amino-4-imidazolecarboxamide + Diphosphate <=> 5-Amino-4-imidazolecarboxyamide + 5-Phospho-alpha-D-ribose 1-diphosphate (R04378, EC 2.4.2.7). Catalysed by adenine phosphoribosyltransferase: JS518_02705.
* Hypoxanthine => IMP. IMP + Diphosphate <=> Hypoxanthine + 5-Phospho-alpha-D-ribose 1-diphosphate (R01132, EC 2.4.2.8). Catalysed by hypoxanthine phosphoribosyltransferase: hpt (JS518_04110).
* Adenine <=> Deoxyadenosine. Deoxyadenosine + Orthophosphate <=> Adenine + 2-Deoxy-D-ribose 1-phosphate (R02557, EC 2.4.2.1). Catalysed by purine-nucleoside phosphorylase: deoD.
* dAMP <=> dADP. ATP + dAMP <=> ADP + dADP (R01547, EC 2.7.4.3). Catalysed by adenylate kinase: JS518_01010.
* dAMP <=> Deoxyadenosine. dAMP + H2O <=> Deoxyadenosine + Orthophosphate (R02088, EC 3.1.3.5, 3.1.3.89). Catalysed by 5'/3'-nucleotidase: surE; 5'-deoxynucleotidase: yfbR (JS518_08015); 5'-nucleotidase / UDP-sugar diphosphatase: JS518_10380.
* Deoxyinosine <=> Hypoxanthine. Deoxyinosine + Orthophosphate <=> Hypoxanthine + 2-Deoxy-D-ribose 1-phosphate (R02748, EC 2.4.2.1). Catalysed by purine-nucleoside phosphorylase: deoD.
* AMP <=> Adenine. AMP + Diphosphate <=> Adenine + 5-Phospho-alpha-D-ribose 1-diphosphate (R00190, EC 2.4.2.7). Catalysed by adenine phosphoribosyltransferase: JS518_02705.
* Adenosine <=> Adenine. Adenosine + Orthophosphate <=> Adenine + alpha-D-Ribose 1-phosphate (R01561, EC 2.4.2.1). Catalysed by purine-nucleoside phosphorylase: deoD.
* Xanthine => Xanthosine 5'-phosphate. Xanthosine 5'-phosphate + Diphosphate <=> Xanthine + 5-Phospho-alpha-D-ribose 1-diphosphate (R02142, EC 2.4.2.22, 2.4.2.8). Catalysed by hypoxanthine phosphoribosyltransferase: hpt; xanthine phosphoribosyltransferase: JS518_01955.
* Xanthosine 5'-phosphate => Xanthosine. Xanthosine 5'-phosphate + H2O <=> Xanthosine + Orthophosphate (R02719, EC 3.1.3.5). Catalysed by 5'/3'-nucleotidase: surE; 5'-nucleotidase / UDP-sugar diphosphatase: JS518_10380.
* Xanthosine <=> Xanthine. Xanthosine + Orthophosphate <=> Xanthine + alpha-D-Ribose 1-phosphate (R02297, EC 2.4.2.1). Catalysed by purine-nucleoside phosphorylase: deoD.
* ATP => dATP. ATP + Formate <=> dATP + CO2 + H2O (R11634, EC 1.1.98.6). Catalysed by ribonucleoside-triphosphate reductase (formate): JS518_11250.
* Guanine => GMP. GMP + Diphosphate <=> Guanine + 5-Phospho-alpha-D-ribose 1-diphosphate (R01229, EC 2.4.2.22, 2.4.2.8). Catalysed by hypoxanthine phosphoribosyltransferase: hpt; xanthine phosphoribosyltransferase: JS518_01955.
* dGMP <=> Deoxyguanosine. dGMP + H2O <=> Deoxyguanosine + Orthophosphate (R01968, EC 3.1.3.5, 3.1.3.89). Catalysed by 5'/3'-nucleotidase: surE; 5'-deoxynucleotidase: yfbR; 5'-nucleotidase / UDP-sugar diphosphatase: JS518_10380.
* dGMP <=> dGDP. ATP + dGMP <=> ADP + dGDP (R02090, EC 2.7.4.8). Catalysed by guanylate kinase: gmk.
* N6-Succino-2-amino-2'-deoxyadenylate => dZMP. N6-Succino-2-amino-2'-deoxyadenylate <=> dZMP + Fumarate (R12851, EC 4.3.2.2). Catalysed by adenylosuccinate lyase: JS518_08155.
* dZMP => dZDP. dZMP + ATP <=> dZDP + ADP (R12852, EC 2.7.4.8). Catalysed by guanylate kinase: gmk.
* Deoxyguanosine <=> Guanine. Deoxyguanosine + Orthophosphate <=> Guanine + 2-Deoxy-D-ribose 1-phosphate (R01969, EC 2.4.2.1). Catalysed by purine-nucleoside phosphorylase: deoD.
* dGTP => Deoxyguanosine. dGTP + H2O <=> Deoxyguanosine + Triphosphate (R01856, EC 3.1.5.1). Catalysed by dGTPase: JS518_05930.
* GTP => Guanosine 3'-diphosphate 5'-triphosphate. ATP + GTP <=> AMP + Guanosine 3'-diphosphate 5'-triphosphate (R00429, EC 2.7.6.5). Catalysed by GTP diphosphokinase / guanosine-3',5'-bis(diphosphate) 3'-diphosphatase: JS518_11785.
* Guanosine 3'-diphosphate 5'-triphosphate <=> Guanosine 3',5'-bis(diphosphate). Guanosine 3'-diphosphate 5'-triphosphate + H2O <=> Guanosine 3',5'-bis(diphosphate) + Orthophosphate (R03409, EC 3.6.1.11, 3.6.1.40). Catalysed by exopolyphosphatase / guanosine-5'-triphosphate,3'-diphosphate pyrophosphatase: JS518_10400.
* Guanosine 3',5'-bis(diphosphate) <=> GDP. Guanosine 3',5'-bis(diphosphate) + H2O <=> GDP + Diphosphate (R00336, EC 3.1.7.2). Catalysed by GTP diphosphokinase / guanosine-3',5'-bis(diphosphate) 3'-diphosphatase: JS518_11785.
* GTP => dGTP. GTP + Formate <=> dGTP + CO2 + H2O (R11633, EC 1.1.98.6). Catalysed by ribonucleoside-triphosphate reductase (formate): JS518_11250.
* ADP-ribose => D-Ribose 5-phosphate. ADP-ribose + H2O <=> AMP + D-Ribose 5-phosphate (R01054, EC 3.6.1.13, 3.6.1.-). Catalysed by ADP-ribose diphosphatase: JS518_02640, JS518_10685.
* alpha-D-Ribose 1-phosphate <=> D-Ribose 5-phosphate (R01057, EC 5.4.2.2, 5.4.2.7). Catalysed by phosphoglucomutase: JS518_04510, JS518_06105; phosphopentomutase: JS518_02930.
* 2',3'-Cyclic AMP => 3'-AMP. 2',3'-Cyclic AMP + H2O <=> 3'-AMP (R03537, EC 3.1.4.16). Catalysed by 2',3'-cyclic-nucleotide 2'-phosphodiesterase / 3'-nucleotidase: JS518_05895.
* 3'-AMP => Adenosine. 3'-AMP + H2O <=> Adenosine + Orthophosphate (R01562, EC 3.1.3.6). Catalysed by 2',3'-cyclic-nucleotide 2'-phosphodiesterase / 3'-nucleotidase: JS518_05895; 5'/3'-nucleotidase: surE.
* 2',3'-Cyclic GMP => Guanosine 3'-phosphate. 2',3'-Cyclic GMP + H2O <=> Guanosine 3'-phosphate (R05135, EC 3.1.4.16). Catalysed by 2',3'-cyclic-nucleotide 2'-phosphodiesterase / 3'-nucleotidase: JS518_05895.
* Guanosine 3'-phosphate => Guanosine. Guanosine 3'-phosphate + H2O <=> Guanosine + Orthophosphate (R02148, EC 3.1.3.6). Catalysed by 2',3'-cyclic-nucleotide 2'-phosphodiesterase / 3'-nucleotidase: JS518_05895; 5'/3'-nucleotidase: surE.

Compounds on the reference map, across all species
ATP; ADP; CO2; Ammonia; AMP; GDP; Glycine; DNA; GTP; RNA; Glyoxylate; 3'-Phosphoadenylyl sulfate; Adenosine 3',5'-bisphosphate; Sulfate; L-Glutamine; ITP; Urea; IDP; D-Ribose 5-phosphate; 5-Phospho-alpha-D-ribose 1-diphosphate; IMP; dATP; GMP; Adenine; Carbamoyl phosphate; dADP; Oxalate; Adenosine; Adenylyl sulfate; Guanine; Hypoxanthine; dGTP; HCO3-; Inosine; ADP-ribose; Deoxyguanosine; dAMP; dGDP; dGMP; Urate; Xanthine; Guanosine; Allantoate; Deoxyadenosine; 3',5'-Cyclic AMP; (S)-Ureidoglycolate; alpha-D-Ribose 1-phosphate; Xanthosine 5'-phosphate; XTP; Oxalureate; 3',5'-Cyclic GMP; Guanosine 3',5'-bis(diphosphate); P1,P4-Bis(5'-adenosyl)tetraphosphate; P1,P4-Bis(5'-guanosyl) tetraphosphate; dIDP; dITP; 3'-AMP; Oxamate; Xanthosine; (S)-Ureidoglycine; (R)(-)-Allantoin; (S)-Allantoin; 2',3'-Cyclic AMP; N-Formiminoglycine; 5-Phosphoribosylamine; Aminoimidazole ribotide; Adenosine tetraphosphate; Inosine 5'-tetraphosphate; N6-(1,2-Dicarboxyethyl)-AMP; 5'-Phosphoribosylglycinamide; 5-Amino-4-imidazolecarboxyamide; 5'-Phosphoribosyl-N-formylglycinamide; P1,P4-Bis(5'-xanthosyl) tetraphosphate; Guanosine 3'-diphosphate 5'-triphosphate; 2-(Formamido)-N1-(5'-phosphoribosyl)acetamidine; 1-(5'-Phosphoribosyl)-5-amino-4-imidazolecarboxamide; 1-(5'-Phosphoribosyl)-5-formamido-4-imidazolecarboxamide; 1-(5-Phospho-D-ribosyl)-5-amino-4-imidazolecarboxylate; 1-(5'-Phosphoribosyl)-5-amino-4-(N-succinocarboxamide)-imidazole; 5-Aminoimidazole; Deoxyinosine; Urate-3-ribonucleoside; 5-Ureido-4-imidazole carboxylate; 5-Amino-4-imidazole carboxylate; Acetyl adenylate; Guanosine 3'-phosphate; 2',3'-Cyclic GMP; Imidazolone; 2'-Deoxyinosine 5'-phosphate; P1,P3-Bis(5'-adenosyl) triphosphate; 5'-Benzoylphosphoadenosine; 5'-Butyrylphosphoinosine; 5-Hydroxyisourate; 5-Hydroxy-2-oxo-4-ureido-2,5-dihydro-1H-imidazole-5-carboxylate; 5-Carboxyamino-1-(5-phospho-D-ribosyl)imidazole; N6-Succino-2-amino-2'-deoxyadenylate; dZMP; dZDP; dZTP; 8-Hydroxyadenine; 2,8-Dihydroxyadenine

Modules complete in this genome
* PRPP biosynthesis, ribose-5P => PRPP (M00005)

Related pathways
* Pentose phosphate pathway; Arginine biosynthesis; Alanine, aspartate and glutamate metabolism; Glycine, serine and threonine metabolism; Histidine metabolism; Glyoxylate and dicarboxylate metabolism; Thiamine metabolism; Riboflavin metabolism; Folate biosynthesis
